One subsystem of EMBL GEMs Pelobacter carbinolicus DSM 2380, a genome-scale metabolic model of Pelobacter carbinolicus DSM 2380: 26 reactions and 13 genes.
The model file names no subsystems; reactions are grouped by the subsystem or pathway that their identifiers have in BiGG, VMH, KEGG or MetaCyc, so a group may be only a fragment of its pathway.

1. Acetyl-CoA C-acetyltransferase, EC 2.3.1.9
   2 Acetyl-CoA <=> Acetoacetyl-CoA + CoA  (cytosol)

2. 3-hydroxyacyl-CoA dehydrogenase (acetoacetyl-CoA), EC 1.1.1.35
   Acetoacetyl-CoA + H+ + NADH <=> (S)-3-Hydroxybutanoyl-CoA + NAD+  (cytosol)

3. 3-hydroxyacyl-CoA dehydrogenase (acetoacetyl-CoA), EC 1.1.1.35
   (S)-3-Hydroxybutanoyl-CoA + NAD+ => Acetoacetyl-CoA + H+ + NADH  (cytosol)
   Genes: WP_011341079.1

4. Acetyl-CoA carboxylase, EC 6.4.1.2
   Acetyl-CoA + ATP + Bicarbonate => ADP + H+ + Malonyl-CoA + Phosphate  (cytosol)
   Genes: WP_011340439.1 and WP_011340946.1 and WP_011341879.1 and WP_011341880.1

5. Malonyl-CoA-ACP transacylase, EC 2.3.1.86
   Acyl carrier protein + Malonyl-CoA <=> CoA + Malonyl-[acyl-carrier protein]  (cytosol)
   Genes: WP_011341166.1

6. Beta-ketoacyl-ACP synthase, EC 2.3.1.86
   Acetyl-ACP + H+ + Malonyl-[acyl-carrier protein] => Acyl carrier protein + Acetoacetyl-ACP + CO2  (cytosol)
   Genes: WP_011341169.1 or WP_011342428.1 or WP_011342429.1 or WP_011342443.1 or WP_011342445.1 or WP_041531701.1

7. Acetyl-CoA ACP transacylase, EC 2.3.1.86
   Acyl carrier protein + Acetyl-CoA <=> Acetyl-ACP + CoA  (cytosol)
   Genes: WP_011341169.1 or WP_011342429.1 or WP_011342445.1 or WP_041531701.1

8. Beta-ketoacyl-ACP synthase (2), EC 2.3.1.180
   Acetyl-CoA + H+ + Malonyl-[acyl-carrier protein] => Acetoacetyl-ACP + CO2 + CoA  (cytosol)
   Genes: WP_011341169.1 or WP_011342429.1 or WP_041531701.1

9. 3-hydroxy-myristoyl-ACP synthesis
   Dodecanoyl-ACP (n-C12:0ACP) + 2 H+ + Malonyl-[acyl-carrier protein] + NADPH => (R)-3-Hydroxytetradecanoyl-[acyl-carrier protein] + Acyl carrier protein + CO2 + NADP+  (cytosol)
   Genes: (WP_011340838.1 and WP_011342443.1) or (WP_011340838.1 and WP_011342445.1)

10. Malonyl-ACP decarboxylase, EC 4.1.1.87
   H+ + Malonyl-[acyl-carrier protein] => Acetyl-ACP + CO2  (cytosol)
   Genes: WP_011341169.1 or WP_011342429.1 or WP_011342445.1 or WP_041531701.1

11. Acyl-CoA dehydrogenase (butanoyl-CoA), EC 1.3.99.3
   Butanoyl-CoA + FAD <=> Crotonoyl-CoA + FADH2  (cytosol)

12. 3-cis-2-trans-enoyl-CoA isomerase, EC 5.3.3.8
   Tetradecenoyl-CoA (n-C14:1CoA) <=> Trans-Tetradec-2-enoyl-CoA  (cytosol)
   Genes: WP_011341079.1

13. 3-hydroxyacyl-CoA dehydratase (3-hydroxytetradecanoyl-CoA), EC 4.2.1.74
   (S)-3-Hydroxytetradecanoyl-CoA <=> H2O + Trans-Tetradec-2-enoyl-CoA  (cytosol)

14. 3-cis-2-trans-enoyl-CoA isomerase, EC 5.3.3.8
   Hexadecenoyl-CoA (n-C16:1CoA) <=> Trans-Hexadec-2-enoyl-CoA  (cytosol)
   Genes: WP_011341079.1

15. 3-cis-2-trans-enoyl-CoA isomerase, EC 5.3.3.8
   Octadecenoyl-CoA (n-C18:1CoA) <=> Trans-Octadec-2-enoyl-CoA  (cytosol)
   Genes: WP_011341079.1

16. 3-hydroxyacyl-CoA dehydrogenase (3-oxotetradecanoyl-CoA), EC 1.1.1.35
   (S)-3-Hydroxytetradecanoyl-CoA + NAD+ => 3-Oxotetradecanoyl-CoA + H+ + NADH  (cytosol)
   Genes: WP_011341079.1

17. 3-hydroxyacyl-CoA dehydrogenase (3-oxohexanoyl-CoA), EC 1.1.1.35
   3-Oxohexanoyl-CoA + H+ + NADH <=> (S)-3-Hydroxyhexanoyl-CoA + NAD+  (cytosol)

18. 3-hydroxyacyl-CoA dehydrogenase (3-oxohexanoyl-CoA), EC 1.1.1.35
   (S)-3-Hydroxyhexanoyl-CoA + NAD+ => 3-Oxohexanoyl-CoA + H+ + NADH  (cytosol)
   Genes: WP_011341079.1

19. 3-hydroxyacyl-CoA dehydrogenase (3-oxooctanoyl-CoA), EC 1.1.1.35
   3-Oxooctanoyl-CoA + H+ + NADH <=> (S)-3-Hydroxyoctanoyl-CoA + NAD+  (cytosol)

20. 3-hydroxyacyl-CoA dehydrogenase (3-oxooctanoyl-CoA), EC 1.1.1.35
   (S)-3-Hydroxyoctanoyl-CoA + NAD+ => 3-Oxooctanoyl-CoA + H+ + NADH  (cytosol)
   Genes: WP_011341079.1

21. 3-hydroxyacyl-CoA dehydrogenase (3-oxodecanoyl-CoA), EC 1.1.1.35
   3-Oxodecanoyl-CoA + H+ + NADH <=> (S)-3-Hydroxydecanoyl-CoA + NAD+  (cytosol)

22. 3-hydroxyacyl-CoA dehydrogenase (3-oxodecanoyl-CoA), EC 1.1.1.35
   (S)-3-Hydroxydecanoyl-CoA + NAD+ => 3-Oxodecanoyl-CoA + H+ + NADH  (cytosol)
   Genes: WP_011341079.1

23. 3-hydroxyacyl-CoA dehydrogenase (3-oxododecanoyl-CoA), EC 1.1.1.35
   3-Oxododecanoyl-CoA + H+ + NADH <=> (S)-3-Hydroxydodecanoyl-CoA + NAD+  (cytosol)

24. 3-hydroxyacyl-CoA dehydrogenase (3-oxododecanoyl-CoA), EC 1.1.1.35
   (S)-3-Hydroxydodecanoyl-CoA + NAD+ => 3-Oxododecanoyl-CoA + H+ + NADH  (cytosol)
   Genes: WP_011341079.1

25. 3-hydroxyacyl-CoA dehydrogenase (3-oxohexadecanoyl-CoA), EC 1.1.1.35
   3-Oxohexadecanoyl-CoA + H+ + NADH <=> (S)-3-Hydroxyhexadecanoyl-CoA + NAD+  (cytosol)

26. 3-hydroxyacyl-CoA dehydrogenase (3-oxohexadecanoyl-CoA), EC 1.1.1.35
   (S)-3-Hydroxyhexadecanoyl-CoA + NAD+ => 3-Oxohexadecanoyl-CoA + H+ + NADH  (cytosol)
   Genes: WP_011341079.1

Genes: WP_011340439.1, WP_011340946.1, WP_011341879.1, WP_011341880.1, WP_011341169.1, WP_011342429.1, WP_011342445.1, WP_041531701.1, WP_011341079.1, WP_011342428.1, WP_011342443.1, WP_011340838.1, WP_011341166.1

Subsystem: Membrane Lipid Metabolism